NAD Metabolism in Grimontia indica AK16
Subsystem of EMBL GEMs Grimontia indica AK16, a genome-scale metabolic model of Grimontia indica AK16. It holds 4 reactions and 3 genes.
The model file names no subsystems; reactions are grouped by the subsystem or pathway that their identifiers have in BiGG, VMH, KEGG or MetaCyc, so a group may be only a fragment of its pathway.

- ATP + Deamino-NAD+ + L-Glutamine + H2O → AMP + L-Glutamate + H+ + NAD+ + Diphosphate in the cytosol. Nicotinate-mononucleotide adenylyltransferase (EC 6.3.5.1), encoded by WP_002535889.1.
- H2O + NMN → Phosphate + N Ribosylnicotinamide C11H15N2O5 in the cytosol. Nicotinamide ribonucleotide phosphohydrolase (EC 3.1.3.5), encoded by WP_002539561.1 or WP_002539915.1.
- H+ + Nicotinate + Alpha-D-Ribose 1-phosphate → Phosphate + Nicotinate D-ribonucleoside in the cytosol. Nucleotide phosphatase (EC 2.4.2.1), no gene assigned.
- ATP + Nicotinate D-ribonucleoside → ADP + H+ + Nicotinate D-ribonucleotide in the cytosol. Nicotinate D-ribonucleotide synthase (ATP) (EC 2.7.1.173), encoded by WP_002539561.1 or WP_002539915.1.